Cytoskeleton organisation > microfilament network > actin-membrane compartment interaction > NET-type actin-membrane nexus protein families > actin-binding protein (NET1)
Erigeron canadensis, MapMan bin assignment (PLAZA 5.0)

Identifier: 20.2.5.1.1
Parent bin: Cytoskeleton organisation > microfilament network > actin-membrane compartment interaction > NET-type actin-membrane nexus protein families

Genes assigned to this bin (2):
- ECA240G1146
- ECA248G0951
